# Propanoate metabolism - Homarus americanus (American lobster)
KEGG pathway hame00640
Organism: Homarus americanus (American lobster) (Eukaryotes > Animals > other Arthropods > Crustaceans)
Genes are placed on KEGG's reference pathway by orthology. The organism may not use every step.
Class: Metabolism > Carbohydrate metabolism

[Propanoyl-CoA metabolism, propanoyl-CoA => succinyl-CoA (module M00741, complete in this genome)]
1. Propanoyl-CoA => (S)-Methylmalonyl-CoA. ATP + Propanoyl-CoA + HCO3- <=> ADP + Orthophosphate + (S)-Methylmalonyl-CoA (R01859, EC 6.4.1.3). Catalysed by propionyl-CoA carboxylase alpha subunit: 121867209; propionyl-CoA carboxylase beta subunit: 121867268.
2. (S)-Methylmalonyl-CoA <=> (R)-Methylmalonyl-CoA. (R)-Methylmalonyl-CoA <=> (S)-Methylmalonyl-CoA (R02765, EC 5.1.99.1). Catalysed by methylmalonyl-CoA/ethylmalonyl-CoA epimerase: 121877708.
3. (R)-Methylmalonyl-CoA <=> Succinyl-CoA (R00833, EC 5.4.99.2). Catalysed by methylmalonyl-CoA mutase: 121865219.

[Malonate semialdehyde pathway, propanoyl-CoA => acetyl-CoA (module M00013, partly present)]
1. Propanoyl-CoA <=> Propenoyl-CoA. Electron-transferring flavoprotein + Propanoyl-CoA <=> Reduced electron-transferring flavoprotein + Propenoyl-CoA (R04432, EC 1.3.8.1). Catalysed by butyryl-CoA dehydrogenase: Arc42 (121870987). Alternatively: Propanoyl-CoA + Oxygen <=> Propenoyl-CoA + Hydrogen peroxide (R12356, EC 1.3.3.6). Catalysed by acyl-CoA oxidase: ACOX1 (121858649), 121861705, 121868797, 121875347.
2. Propenoyl-CoA <=> 3-Hydroxypropionyl-CoA. 3-Hydroxypropionyl-CoA <=> Propenoyl-CoA + H2O (R03045, EC 4.2.1.17). Catalysed by enoyl-CoA hydratase: Echs1 (121868291); enoyl-CoA hydratase / long-chain 3-hydroxyacyl-CoA dehydrogenase: Mtpalpha (121879971).
3. 3-Hydroxypropionyl-CoA => 3-Hydroxypropanoate. 3-Hydroxypropanoate + CoA <=> 3-Hydroxypropionyl-CoA + H2O (R03158, EC 3.1.2.4). Catalysed by 3-hydroxyisobutyryl-CoA hydrolase: Hibch (121856082).
4. 3-Hydroxypropanoate <=> 3-Oxopropanoate. Reaction R01608. No gene is listed for this step.
5. 3-Oxopropanoate => Acetyl-CoA. 3-Oxopropanoate + CoA + NAD+ <=> Acetyl-CoA + CO2 + NADH + H+ (R00705, EC 1.2.1.18, 1.2.1.27). Catalysed by malonate-semialdehyde dehydrogenase (acetylating) / methylmalonate-semialdehyde dehydrogenase: 121866951. Alternatively: 3-Oxopropanoate + CoA + NADP+ <=> Acetyl-CoA + CO2 + NADPH + H+ (R00706, EC 1.2.1.18). Catalysed by malonate-semialdehyde dehydrogenase (acetylating) / methylmalonate-semialdehyde dehydrogenase: 121866951.

[Further reactions]
- Propanoyl-CoA <=> Propionyladenylate. Propionyladenylate + CoA <=> AMP + Propanoyl-CoA (R00926, EC 6.2.1.1, 6.2.1.17). Catalysed by acetyl-CoA synthetase: AcCoAS (121860033), 121875140; propionyl-CoA synthetase: 121864923.
- Propionyladenylate <=> Propanoate. ATP + Propanoate <=> Diphosphate + Propionyladenylate (R01354, EC 6.2.1.1, 6.2.1.17). Catalysed by acetyl-CoA synthetase: AcCoAS, 121875140; propionyl-CoA synthetase: 121864923.
- Thiamin diphosphate + 2-Oxobutanoate => 2-(alpha-Hydroxypropyl)thiamine diphosphate. 2-Oxobutanoate + Thiamin diphosphate <=> 2-(alpha-Hydroxypropyl)thiamine diphosphate + CO2 (R10996, EC 1.2.4.4). Catalysed by 2-oxoisovalerate dehydrogenase E1 component subunit alpha: BckdhA (121872725); 2-oxoisovalerate dehydrogenase E1 component subunit beta: BckdhB (121873281).
- 2-(alpha-Hydroxypropyl)thiamine diphosphate + Enzyme N6-(lipoyl)lysine <=> Enzyme N6-(S-propyldihydrolipoyl)lysine + Thiamin diphosphate (R10997, EC 1.2.4.4). Catalysed by 2-oxoisovalerate dehydrogenase E1 component subunit alpha: BckdhA; 2-oxoisovalerate dehydrogenase E1 component subunit beta: BckdhB.
- Enzyme N6-(S-propyldihydrolipoyl)lysine => Enzyme N6-(dihydrolipoyl)lysine + Propanoyl-CoA. Propanoyl-CoA + Enzyme N6-(dihydrolipoyl)lysine <=> CoA + Enzyme N6-(S-propyldihydrolipoyl)lysine (R10998, EC 2.3.1.168). Catalysed by 2-oxoisovalerate dehydrogenase E2 component (dihydrolipoyl transacylase): Dbct (121873662).
- Enzyme N6-(dihydrolipoyl)lysine => Enzyme N6-(lipoyl)lysine. Enzyme N6-(dihydrolipoyl)lysine + NAD+ <=> Enzyme N6-(lipoyl)lysine + NADH + H+ (R07618, EC 1.8.1.4). Catalysed by dihydrolipoyl dehydrogenase: 121858271.
- beta-Alanine <=> 3-Oxopropanoate. beta-Alanine + 2-Oxoglutarate <=> 3-Oxopropanoate + L-Glutamate (R00908, EC 2.6.1.19). Catalysed by 4-aminobutyrate aminotransferase / (S)-3-amino-2-methylpropionate transaminase: Gabat (121872008).
- Acetyl-CoA => Malonyl-CoA. ATP + Acetyl-CoA + HCO3- <=> ADP + Orthophosphate + Malonyl-CoA (R00742, EC 6.4.1.2). Catalysed by acetyl-CoA carboxylase / biotin carboxylase 1: ACC (121856599).
- Malonyl-CoA => Acetyl-CoA. Malonyl-CoA <=> Acetyl-CoA + CO2 (R00233, EC 4.1.1.9). Catalysed by malonyl-CoA decarboxylase: 121878380.
- (S)-Methylmalonyl-CoA => Propanoyl-CoA. (S)-Methylmalonyl-CoA <=> Propanoyl-CoA + CO2 (R00923, EC 4.1.1.-). Catalysed by ethylmalonyl-CoA/methylmalonyl-CoA decarboxylase: 121872606.
- (S)-Methylmalonate semialdehyde => Propanoyl-CoA. (S)-Methylmalonate semialdehyde + CoA + NAD+ <=> Propanoyl-CoA + CO2 + NADH + H+ (R00935, EC 1.2.1.27). Catalysed by malonate-semialdehyde dehydrogenase (acetylating) / methylmalonate-semialdehyde dehydrogenase: 121866951.
- Succinate <=> Succinyl-CoA. GTP + Succinate + CoA <=> GDP + Orthophosphate + Succinyl-CoA (R00432, EC 6.2.1.4). Catalysed by succinyl-CoA synthetase alpha subunit: Scsalpha1 (121872875); succinyl-CoA synthetase beta subunit: ScsbetaA (121856932), ScsbetaG (121860976).
- 2-Hydroxybutanoic acid <=> 2-Oxobutanoate. 2-Hydroxybutanoic acid + NAD+ <=> 2-Oxobutanoate + NADH + H+ (R01000, EC 1.1.1.27). Catalysed by L-lactate dehydrogenase: 121869160.

[Modules complete in this genome]
- Propanoyl-CoA metabolism, propanoyl-CoA => succinyl-CoA (M00741)
